glysoja_022919 targets
Glycine soja, PlantRegMap

Method: promoter motif matches that lie in conserved elements or pass the FunTFBS conservation filter

Targets with a functional binding site (FunTFBS) (5):
glysoja_002131, glysoja_004933, glysoja_005898, glysoja_038856, glysoja_045659

Targets with a motif in a conserved element (79):
glysoja_000648, glysoja_000770, glysoja_001708, glysoja_001765, glysoja_001915, glysoja_002123, glysoja_003487, glysoja_003590, glysoja_004905, glysoja_005264, glysoja_005504, glysoja_005626, glysoja_005664, glysoja_006235, glysoja_006264, glysoja_006762, glysoja_007659, glysoja_008308, glysoja_008813, glysoja_009245, glysoja_009622, glysoja_010378, glysoja_013425, glysoja_013703, glysoja_014593,
glysoja_014863, glysoja_015884, glysoja_016523, glysoja_016609, glysoja_016730, glysoja_017031, glysoja_017505, glysoja_017566, glysoja_017873, glysoja_018875, glysoja_019652, glysoja_020170, glysoja_021260, glysoja_021303, glysoja_022938, glysoja_023063, glysoja_024530, glysoja_026552, glysoja_026863, glysoja_028876, glysoja_029744, glysoja_030001, glysoja_030129, glysoja_032732, glysoja_032949,
glysoja_033844, glysoja_034620, glysoja_034806, glysoja_036132, glysoja_036439, glysoja_036658, glysoja_036875, glysoja_037221, glysoja_037545, glysoja_037825, glysoja_039268, glysoja_039269, glysoja_039363, glysoja_039716, glysoja_040067, glysoja_040559, glysoja_040658, glysoja_041057, glysoja_041146, glysoja_042567, glysoja_045054, glysoja_046073, glysoja_047041, glysoja_047372, glysoja_047433,
glysoja_047508, glysoja_049354, glysoja_049534, glysoja_049841
